Organism: Davidia involucrata
Source: MapMan bin assignment (PLAZA 5.0)

Genes assigned to this bin (20):
Dinv00144, Dinv02955, Dinv05175, Dinv05638, Dinv06516, Dinv07647, Dinv07648, Dinv13209, Dinv16114, Dinv21471, Dinv22668, Dinv22705, Dinv25480, Dinv25807, Dinv27635, Dinv29115, Dinv33719, Dinv41125, Dinv41202, Dinv44211

MapMan bin: Solute transport > carrier-mediated transport > BART superfamily > AEC family > auxin efflux transporter (PIN)
Identifier: 24.2.5.2.1
Parent bin: Solute transport > carrier-mediated transport > BART superfamily > AEC family
